# Galactose metabolism - Arachnia rubra
KEGG pathway arub00052
Organism: Arachnia rubra (Prokaryotes > Bacteria > Actinomycetota > Arachnia)
Projected from a reference pathway through KEGG orthologs, so not all of it need apply to this organism.
Class: Metabolism > Carbohydrate metabolism

## Galactose degradation, Leloir pathway, galactose => alpha-D-glucose-1P (module M00632, partly present)
Step 1: D-Galactose <=> alpha-D-Galactose (R10619, EC 5.1.3.3). Catalysed by aldose 1-epimerase: J5A65_08565.
Step 2: alpha-D-Galactose => alpha-D-Galactose 1-phosphate. ATP + alpha-D-Galactose <=> ADP + alpha-D-Galactose 1-phosphate (R01092, EC 2.7.1.6). Catalysed by galactokinase: J5A65_03815, galK (J5A65_08450).
Step 3: alpha-D-Galactose 1-phosphate + UDP-glucose <=> UDP-alpha-D-galactose + D-Glucose 1-phosphate. Reaction R00955. No gene is listed for this step.
Step 4: UDP-alpha-D-galactose <=> UDP-glucose. UDP-glucose <=> UDP-alpha-D-galactose (R00291, EC 5.1.3.2). Catalysed by UDP-glucose 4-epimerase: galE (J5A65_03725), J5A65_04995.

## Further reactions
* D-Tagatose 6-phosphate <=> D-Tagatose 1,6-bisphosphate. D-Tagatose 6-phosphate + ATP <=> D-Tagatose 1,6-bisphosphate + ADP (R03236, EC 2.7.1.11). Catalysed by 6-phosphofructokinase 1: J5A65_08000; ATP-dependent phosphofructokinase / diphosphate-dependent phosphofructokinase: J5A65_00165.
* D-Tagatose 6-phosphate <=> D-Tagatose 1,6-bisphosphate. CTP + D-Tagatose 6-phosphate <=> CDP + D-Tagatose 1,6-bisphosphate (R03237, EC 2.7.1.11). Catalysed by 6-phosphofructokinase 1: J5A65_08000.
* D-Tagatose 6-phosphate <=> D-Tagatose 1,6-bisphosphate. UTP + D-Tagatose 6-phosphate <=> UDP + D-Tagatose 1,6-bisphosphate (R03238, EC 2.7.1.11). Catalysed by 6-phosphofructokinase 1: J5A65_08000.
* D-Tagatose 6-phosphate <=> D-Tagatose 1,6-bisphosphate. ITP + D-Tagatose 6-phosphate <=> IDP + D-Tagatose 1,6-bisphosphate (R03239, EC 2.7.1.11). Catalysed by 6-phosphofructokinase 1: J5A65_08000.
* Lactose => alpha-D-Glucose + D-Galactose. Lactose + H2O <=> alpha-D-Glucose + D-Galactose (R01678, EC 3.2.1.23). Catalysed by beta-galactosidase: J5A65_12500.
* alpha-D-Glucose <=> alpha-D-Glucose 6-phosphate. ATP + alpha-D-Glucose <=> ADP + alpha-D-Glucose 6-phosphate (R01786, EC 2.7.1.2). Catalysed by glucokinase: J5A65_02150.
* Galactan => D-Galactose. Galactan + H2O <=> D-Galactose + Galactan (R01105, EC 3.2.1.23). Catalysed by beta-galactosidase: J5A65_12500.
* alpha-D-Galactosyl-(1->3)-1D-myo-inositol <=> D-Galactose + myo-Inositol. alpha-D-Galactosyl-(1->3)-1D-myo-inositol + H2O <=> myo-Inositol + D-Galactose (R01194, EC 3.2.1.22). Catalysed by alpha-galactosidase: J5A65_03005, J5A65_08235, J5A65_08835.
* Raffinose => Sucrose. Raffinose + H2O <=> D-Galactose + Sucrose (R01103, EC 3.2.1.22). Catalysed by alpha-galactosidase: J5A65_03005, J5A65_08235, J5A65_08835.
* Sucrose => D-Glucose + D-Fructose. Sucrose + H2O <=> D-Fructose + D-Glucose (R00801, EC 3.2.1.10, 3.2.1.20). Catalysed by oligo-1,6-glucosidase: J5A65_02175; alpha-glucosidase: J5A65_03230, J5A65_05050.
* Melibiose => D-Galactose + D-Glucose. Melibiose + H2O <=> D-Galactose + D-Glucose (R01101, EC 3.2.1.22). Catalysed by alpha-galactosidase: J5A65_03005, J5A65_08235, J5A65_08835.
* Stachyose => D-Galactose + Raffinose. Stachyose + H2O <=> Raffinose + D-Galactose (R03634, EC 3.2.1.22). Catalysed by alpha-galactosidase: J5A65_03005, J5A65_08235, J5A65_08835.
* D-Gal alpha 1->6D-Gal alpha 1->6D-Glucose => Melibiose + D-Galactose. D-Gal alpha 1->6D-Gal alpha 1->6D-Glucose + H2O <=> D-Galactose + Melibiose (R05549, EC 3.2.1.22). Catalysed by alpha-galactosidase: J5A65_03005, J5A65_08235, J5A65_08835.
* D-Glucose 1-phosphate <=> UDP-glucose. UTP + D-Glucose 1-phosphate <=> Diphosphate + UDP-glucose (R00289, EC 2.7.7.9). Catalysed by UTP--glucose-1-phosphate uridylyltransferase: J5A65_12375.
* D-Glucose 1-phosphate <=> alpha-D-Glucose 6-phosphate (R00959, EC 5.4.2.2). Catalysed by phosphoglucomutase: pgm (J5A65_08290).
* 3-beta-D-Galactosyl-sn-glycerol <=> Glycerol + D-Galactose. 3-beta-D-Galactosyl-sn-glycerol + H2O <=> D-Galactose + Glycerol (R01104, EC 3.2.1.22). Catalysed by alpha-galactosidase: J5A65_03005, J5A65_08235, J5A65_08835.
* Epimelibiose <=> D-Mannose + D-Galactose. Epimelibiose + H2O <=> D-Mannose + D-Galactose (R01329, EC 3.2.1.22). Catalysed by alpha-galactosidase: J5A65_03005, J5A65_08235, J5A65_08835.
* Melibiitol <=> D-Sorbitol + D-Galactose. Melibiitol + H2O <=> D-Sorbitol + D-Galactose (R02926, EC 3.2.1.22). Catalysed by alpha-galactosidase: J5A65_03005, J5A65_08235, J5A65_08835.
